Cytoskeleton organisation > microtubular network > microtubule Tubulin heterodimer formation > gamma-Tubulin Ring Complex (gamma-TuRC) > component GCP5
Oryza brachyantha, MapMan bin assignment (PLAZA 5.0)

Identifier: 20.1.2.1.5
Parent bin: Cytoskeleton organisation > microtubular network > microtubule Tubulin heterodimer formation > gamma-Tubulin Ring Complex (gamma-TuRC)

Genes assigned to this bin (1):
- LOC102714793 (gamma-tubulin complex component 5-like)
